Spermidine biosynthesis in Clostridium drakei

Class: Amine and polyamine biosynthesis. Proteins placed by automatic annotation (unreviewed entries).

Sub-pathway: spermidine from putrescine
Step 1 of 1: spermidine synthase (EC 2.5.1.16). Genes: speE (B9W14_20855, A0A2U8DVP6)
  S-adenosyl 3-(methylsulfanyl)propylamine + putrescine = S-methyl-5'-thioadenosine + spermidine + H(+) [RHEA:12721]
